Gut microbiome atlas model msp_0702: Histidine metabolism
Organism: unclassified Barnesiellaceae (metagenomic species pangenome msp_0702)
10 reactions.
The model file names no subsystems; reactions are grouped by the subsystem or pathway that their identifiers have in BiGG, VMH, KEGG or MetaCyc, so a group may be only a fragment of its pathway.

1. 1-(5-Phospho-D-ribosyl)-ATP:pyrophosphate phosphoribosyl-transferase, EC 2.4.2.17
   ATP + PRPP => PPi + Phosphoribosyl-ATP  (cytosol)

2. Nalpha-(beta-alanyl)-L-histidine hydrolase, EC 3.4.13.3, 3.4.13.20
   H2O + Carnosine <=> beta-Alanine + L-Histidine  (cytosol)

3. L-Histidine ammonia-lyase, EC 4.3.1.3
   L-Histidine <=> NH3 + Urocanate  (cytosol)

4. 4-imidazolone-5-propanoate amidohydrolase, EC 3.5.2.7
   H2O + 4-Imidazolone-5-propanoate => N-Formimino-L-glutamate  (cytosol)

5. 5-Formiminotetrahydrofolate:L-glutamate N-formiminotransferase, EC 2.1.2.5
   L-Glutamate + 5-Formiminotetrahydrofolate <=> Tetrahydrofolate + N-Formimino-L-glutamate  (cytosol)

6. 4,5-Dihydro-4-oxo-5-imidazolepropanoate hydro-lyase, EC 4.2.1.49
   4-Imidazolone-5-propanoate => H2O + Urocanate  (cytosol)

7. L-Histidinol-phosphate phosphohydrolase, EC 3.1.3.15
   H2O + L-histidinol-phosphate => Phosphate + H+ + L-Histidinol  (cytosol)

8. 5-Amino-2-oxopentanoate:2-oxoglutarate aminotransferase, EC 2.6.1.9
   2-Oxoglutarate + L-histidinol-phosphate <=> L-Glutamate + imidazole acetol-phosphate  (cytosol)

9. Imidazole acetaldehyde:NAD+ oxidoreductase, EC 1.2.1.3
   H2O + NAD + Imidazole acetaldehyde => NADH + 2 H+ + 4-Imidazoleacetate  (cytosol)

10. Imidazole-glycerol-3-phosphate synthase, EC 2.4.2.-, 4.1.3.-, 4.3.2.10
   L-Glutamine + phosphoribulosylformimino-AICAR-phosphate => L-Glutamate + H+ + D-erythro-imidazol-glycerol-phosphate + AICAR  (cytosol)